Reproduction

Organism: Xenopus tropicalis
Source: Reactome R-XTR-1474165; GO: multicellular organismal reproductive process (GO:0048609)

Inferred computationally, by protein orthology, from the curated human pathway; names of forms and residue numbers follow that pathway's proteins.

Child pathways:
- Fertilization

Members (sub-pathways included) (11): A0A6I8PRY5, LOC100487305, LOC100494768, adam9, b4galt1.2, chit1, hvcn1, spam1, zp2, zp3, zp4